D-alanine biosynthesis in Seonamhaeicola sediminis

Class: Amino-acid biosynthesis. Proteins placed by automatic annotation (unreviewed entries).

Sub-pathway: D-alanine from L-alanine
Step 1 of 1: alanine racemase (EC 5.1.1.1). Genes: alr (E1J38_013215, A0A562YAX8)
  L-alanine = D-alanine [RHEA:20249]
